AGORA2 Aerococcus christensenii CCUG28831: Glycolysis/gluconeogenesis
Organism: Aerococcus christensenii CCUG28831
22 reactions and 23 genes.

reaction | equation | compartment | EC | gene rule | PMID
Acetyl Coenzyme A Synthetase | Acetate + ATP + CoA -> Acetyl-CoA + AMP + Diphosphate | cytosol | 6.2.1.1 | - | -
pyruvate dehydrogenase (dihydrolipoamide) reversible | S-Acetyldihydrolipoamide + CoA <-> Acetyl-CoA + dihydrolipoamide | cytosol | 2.3.1.12 | AWM71_RS01760 | -
pyruvate dehydrogenase (dihydrolipoamide dehydrogenase) | dihydrolipoamide + NAD+ -> H+ + lipoamide + NADH | cytosol | 1.8.1.4 | lpdA [AWM71_RS06345] or lpdA [AWM71_RS01755] | -
Enolase | D-Glycerate 2-phosphate <-> H2O + Phosphoenolpyruvate | cytosol | 4.2.1.11 | eno [AWM71_RS01030] | -
Pyruvate Kinase | ADP + H+ + Phosphoenolpyruvate -> ATP + Pyruvate | cytosol | 2.7.1.40 | pyk [AWM71_RS05425] | -
L-Lactate Dehydrogenase | L-lactate + NAD+ <-> H+ + NADH + Pyruvate | cytosol | 1.1.1.27 | AWM71_RS04715 or AWM71_RS06835 | -
Pyruvate,phosphate dikinase. | ATP + phosphate + Pyruvate -> AMP + H+ + Phosphoenolpyruvate + Diphosphate | cytosol | 2.7.9.1 | ppdK [AWM71_RS03490] | -
fructose-1-phosphate kinase | ATP + D-Fructose 1-phosphate -> ADP + D-Fructose 1,6-bisphosphate + H+ | cytosol | 2.7.1.56 | pfkB [AWM71_RS01100] and unknown gene | -
Fructose-Bisphosphate Aldolase | D-Fructose 1,6-bisphosphate <-> Dihydroxyacetone phosphate + Glyceraldehyde 3-phosphate | cytosol | 4.1.2.13 | AWM71_RS02245 or AWM71_RS02725 | -
Triose-Phosphate Isomerase | Dihydroxyacetone phosphate <-> Glyceraldehyde 3-phosphate | cytosol | 5.3.1.1 | AWM71_RS02240 or tpiA [AWM71_RS01035] | -
Glyceraldehyde-3-Phosphate Dehydrogenase | Glyceraldehyde 3-phosphate + NAD+ + phosphate <-> 3-Phospho-D-glyceroyl phosphate + H+ + NADH | cytosol | 1.2.1.12, 1.2.1.59 | gap [AWM71_RS01045] | -
Phosphoglycerate Kinase | 3-Phospho-D-glycerate + ATP <-> 3-Phospho-D-glyceroyl phosphate + ADP | cytosol | 2.7.2.3 | AWM71_RS01040 | -
Fructose-Bisphosphatase | D-Fructose 1,6-bisphosphate + H2O -> D-Fructose 6-phosphate + phosphate | cytosol | 3.1.3.11 | AWM71_RS03625 | -
beta-D-Glucose 6-phosphate ketol-isomerase | beta-D-glucose 6-phosphate <-> D-Fructose 6-phosphate | cytosol | 5.3.1.9 | AWM71_RS01245 or AWM71_RS06580 | -
Phosphofructokinase | ATP + D-Fructose 6-phosphate -> ADP + D-Fructose 1,6-bisphosphate + H+ | cytosol | 2.7.1.11 | pfkA [AWM71_RS05420] | -
Glucose-6-Phosphate Isomerase | D-Glucose 6-phosphate <-> D-Fructose 6-phosphate | cytosol | 5.3.1.9 | AWM71_RS01245 or AWM71_RS06580 | -
Hexokinase (D-Glucose:ATP) | ATP + D-glucose -> ADP + D-Glucose 6-phosphate + H+ | cytosol | 2.7.1.1, 2.7.1.2 | AWM71_RS05130 | -
alpha-D-Glucose 6-phosphate ketol-isomerase | D-Glucose 6-phosphate <-> beta-D-glucose 6-phosphate | cytosol | 5.3.1.9 | AWM71_RS06580 or AWM71_RS01245 | -
Phosphoglucomutase | D-Glucose 1-phosphate <-> D-Glucose 6-phosphate | cytosol | 5.4.2.2, 5.4.2.5, 5.4.2.8 | AWM71_RS02580 | -
ATPD-glucose 6-phosphotransferase | ATP + beta D-glucose -> ADP + beta-D-glucose 6-phosphate + H+ | cytosol | 2.7.1.1 | AWM71_RS05130 | -
Phosphofructokinase | ATP + D-Tagatose 6-phosphate -> ADP + H+ + D-Tagatose 1,6-biphosphate | cytosol | 2.7.1.11 | (unknown gene and pfkB [AWM71_RS01100]) or pfkA [AWM71_RS05420] | -
Phosphoglycerate Mutase | D-Glycerate 2-phosphate <-> 3-Phospho-D-glycerate | cytosol | 5.4.2.1, 5.4.2.11, 5.4.2.12 | (AWM71_RS00545 or gpmA [AWM71_RS00550] or gpmA [AWM71_RS00075]) or apgM [AWM71_RS00060] | -